Pathway: Mannose type O-glycan biosynthesis - Mycosarcoma maydis
KEGG pathway uma00515
Organism: Mycosarcoma maydis (Eukaryotes > Fungi > Basidiomycetes > Ustilaginomycetes)
Genes are placed on KEGG's reference pathway by orthology. The organism may not use every step.
Only part of this genome's gene assignments is listed here.
Class: Metabolism > Glycan biosynthesis and metabolism

[Reactions]
- Dolichyl phosphate D-mannose + [Protein]-L-serine => (Man)1 (Ser/Thr)1. Dolichyl phosphate D-mannose + [Protein]-L-serine <=> Dolichyl phosphate + G13027 (R07620, EC 2.4.1.109). Catalysed by dolichyl-phosphate-mannose-protein mannosyltransferase: UMAG_05433, UMAG_10749, UMAG_11220.
